UMP biosynthesis via salvage pathway in Legionella worsleiensis

Class: Pyrimidine metabolism. Proteins placed by automatic annotation (unreviewed entries).

Sub-pathway: UMP from uracil
Step 1 of 1: uracil phosphoribosyltransferase (EC 2.4.2.9). Genes: upp (Lwor_2398, A0A0W1A3I2)
  UMP + diphosphate = 5-phospho-alpha-D-ribose 1-diphosphate + uracil [RHEA:13017]

Sub-pathway: UMP from uridine
Step 1 of 1: uridine/cytidine kinase (EC 2.7.1.48). Genes: udk (Lwor_0848, A0A0W1AIM9)
  uridine + ATP = UMP + ADP + H(+) [RHEA:16825]
  cytidine + ATP = CMP + ADP + H(+) [RHEA:24674]
